Phenylalanine, tyrosine and tryptophan biosynthesis - Gracilibacillus caseinilyticus
KEGG pathway gcs00400
Organism: Gracilibacillus caseinilyticus (Prokaryotes > Bacteria > Bacilli > Gracilibacillus)
The steps and any description are KEGG's general ones. This genome's genes are matched to them by orthology.
Class: Metabolism > Amino acid metabolism

Shikimate pathway, phosphoenolpyruvate + erythrose-4P => chorismate (module M00022, complete in this genome)
1) Phosphoenolpyruvate + D-Erythrose 4-phosphate => 2-Dehydro-3-deoxy-D-arabino-heptonate 7-phosphate. Phosphoenolpyruvate + D-Erythrose 4-phosphate + H2O <=> 2-Dehydro-3-deoxy-D-arabino-heptonate 7-phosphate + Orthophosphate (R01826, EC 2.5.1.54). Catalysed by 3-deoxy-7-phosphoheptulonate synthase / chorismate mutase: MUN88_00425, MUN88_13625.
2) 2-Dehydro-3-deoxy-D-arabino-heptonate 7-phosphate => 3-Dehydroquinate. 2-Dehydro-3-deoxy-D-arabino-heptonate 7-phosphate <=> 3-Dehydroquinate + Orthophosphate (R03083, EC 4.2.3.4). Catalysed by 3-dehydroquinate synthase: aroB (MUN88_16170).
3) 3-Dehydroquinate <=> 3-Dehydroshikimate. 3-Dehydroquinate <=> 3-Dehydroshikimate + H2O (R03084, EC 4.2.1.10). Catalysed by 3-dehydroquinate dehydratase II: aroQ (MUN88_15585).
4) 3-Dehydroshikimate <=> Shikimate. Shikimate + NADP+ <=> 3-Dehydroshikimate + NADPH + H+ (R02413, EC 1.1.1.25). Catalysed by shikimate dehydrogenase: aroE (MUN88_15005).
5) Shikimate => Shikimate 3-phosphate. ATP + Shikimate <=> ADP + Shikimate 3-phosphate (R02412, EC 2.7.1.71). Catalysed by shikimate kinase: MUN88_15540.
6) Shikimate 3-phosphate <=> 5-O-(1-Carboxyvinyl)-3-phosphoshikimate. Phosphoenolpyruvate + Shikimate 3-phosphate <=> Orthophosphate + 5-O-(1-Carboxyvinyl)-3-phosphoshikimate (R03460, EC 2.5.1.19). Catalysed by 3-phosphoshikimate 1-carboxyvinyltransferase: aroA (MUN88_16190).
7) 5-O-(1-Carboxyvinyl)-3-phosphoshikimate => Chorismate. 5-O-(1-Carboxyvinyl)-3-phosphoshikimate <=> Chorismate + Orthophosphate (R01714, EC 4.2.3.5). Catalysed by chorismate synthase: aroC (MUN88_16165).

Tryptophan biosynthesis, chorismate => tryptophan (module M00023, complete in this genome)
1) Chorismate => Anthranilate. Chorismate + Ammonia <=> Anthranilate + Pyruvate + H2O (R00985, EC 4.1.3.27). Catalysed by anthranilate synthase component I: trpE (MUN88_08730); anthranilate synthase component II: MUN88_08735. Alternatively: Chorismate + L-Glutamine <=> Anthranilate + Pyruvate + L-Glutamate (R00986, EC 4.1.3.27). Catalysed by anthranilate synthase component I: trpE; anthranilate synthase component II: MUN88_08735.
2) Anthranilate <=> N-(5-Phospho-D-ribosyl)anthranilate. N-(5-Phospho-D-ribosyl)anthranilate + Diphosphate <=> Anthranilate + 5-Phospho-alpha-D-ribose 1-diphosphate (R01073, EC 2.4.2.18). Catalysed by anthranilate phosphoribosyltransferase: trpD (MUN88_08740), MUN88_18725.
3) N-(5-Phospho-D-ribosyl)anthranilate <=> 1-(2-Carboxyphenylamino)-1-deoxy-D-ribulose 5-phosphate (R03509, EC 5.3.1.24). Catalysed by phosphoribosylanthranilate isomerase: MUN88_08750.
4) 1-(2-Carboxyphenylamino)-1-deoxy-D-ribulose 5-phosphate <=> Indoleglycerol phosphate. 1-(2-Carboxyphenylamino)-1-deoxy-D-ribulose 5-phosphate <=> Indoleglycerol phosphate + CO2 + H2O (R03508, EC 4.1.1.48). Catalysed by indole-3-glycerol phosphate synthase: trpC (MUN88_08745).
5) Indoleglycerol phosphate <=> L-Tryptophan. L-Serine + Indoleglycerol phosphate <=> L-Tryptophan + D-Glyceraldehyde 3-phosphate + H2O (R02722, EC 4.2.1.20). Catalysed by tryptophan synthase alpha chain: trpA (MUN88_08760); tryptophan synthase beta chain: trpB (MUN88_08755), trpB (MUN88_13150).

Phenylalanine biosynthesis, chorismate => phenylpyruvate => phenylalanine (module M00024, partly present)
1) Chorismate <=> Prephenate (R01715, EC 5.4.99.5). Catalysed by chorismate mutase: aroH (MUN88_16175); chorismate mutase: MUN88_14690; 3-deoxy-7-phosphoheptulonate synthase / chorismate mutase: MUN88_00425, MUN88_13625.
2) Prephenate => Phenylpyruvate. Prephenate <=> Phenylpyruvate + H2O + CO2 (R01373, EC 4.2.1.51). Catalysed by prephenate dehydratase: pheA (MUN88_14695).
3) Phenylpyruvate <=> L-Phenylalanine. L-Phenylalanine + 2-Oxoglutarate <=> Phenylpyruvate + L-Glutamate (R00694, EC 2.6.1.1, 2.6.1.9). Catalysed by aspartate aminotransferase: MUN88_16305; histidinol-phosphate aminotransferase: hisC (MUN88_16180).

Tyrosine biosynthesis, chorismate => HPP => tyrosine (module M00025, partly present)
1) Chorismate <=> Prephenate. Reaction R01715 (aroH, MUN88_14690, MUN88_00425, MUN88_13625), as in step 1 of module M00024.
2) Prephenate <=> 3-(4-Hydroxyphenyl)pyruvate. Prephenate + NAD+ <=> 3-(4-Hydroxyphenyl)pyruvate + CO2 + NADH + H+ (R01728, EC 1.3.1.12). Catalysed by prephenate dehydrogenase: MUN88_16185.
3) 3-(4-Hydroxyphenyl)pyruvate <=> L-Tyrosine. L-Tyrosine + 2-Oxoglutarate <=> 3-(4-Hydroxyphenyl)pyruvate + L-Glutamate (R00734, EC 2.6.1.1, 2.6.1.9). Catalysed by aspartate aminotransferase: MUN88_16305; histidinol-phosphate aminotransferase: hisC.

Further reactions
* L-Arogenate => L-Phenylalanine. L-Arogenate <=> L-Phenylalanine + H2O + CO2 (R00691, EC 4.2.1.51). Catalysed by prephenate dehydratase: pheA.
* Indoleglycerol phosphate <=> Indole. Indoleglycerol phosphate <=> Indole + D-Glyceraldehyde 3-phosphate (R02340, EC 4.2.1.20). Catalysed by tryptophan synthase alpha chain: trpA; tryptophan synthase beta chain: trpB.
* Indole => L-Tryptophan. L-Serine + Indole <=> L-Tryptophan + H2O (R00674, EC 4.2.1.20). Catalysed by tryptophan synthase alpha chain: trpA; tryptophan synthase beta chain: trpB.
* 2-Amino-3,7-dideoxy-D-threo-hept-6-ulosonic acid => 3-Dehydroquinate. 2-Amino-3,7-dideoxy-D-threo-hept-6-ulosonic acid + H2O + NAD+ <=> 3-Dehydroquinate + Ammonia + NADH + H+ (R08569, EC 1.4.1.24). Catalysed by 3-dehydroquinate synthase II: MUN88_08725.

Modules complete in this genome
* Shikimate pathway, phosphoenolpyruvate + erythrose-4P => chorismate (M00022)
* Tryptophan biosynthesis, chorismate => tryptophan (M00023)
